Organism: Actinoplanes lutulentus. Proteins placed by automatic annotation (unreviewed entries).

Sub-pathway: CO(2) and NH(3) from urea (urease route)
Step 1 of 1: urease (EC 3.5.1.5). Genes: ureB (B0I29_105474, A0A327ZDQ4), ureC (B0I29_105473, A0A327ZGA5), ureA (B0I29_105475, A0A327ZLY8)
  urea + 2 H2O + H(+) = hydrogencarbonate + 2 NH4(+) [RHEA:20557]

Pathway: urea degradation (nitrogen metabolism) in Actinoplanes lutulentus.
